Organism: Paraburkholderia megapolitana. Proteins placed by automatic annotation (unreviewed entries).

Sub-pathway: 2-hydroxy-3-oxobutyl phosphate from D-ribulose 5-phosphate
Step 1 of 1: 3,4-dihydroxy-2-butanone-4-phosphate synthase (EC 4.1.99.12). Genes: ribB (SAMN05192543_103120, A0A1I3I9F2), ribB (SAMN05192543_103453, A0A1I3IWP9)
  D-ribulose 5-phosphate = (2S)-2-hydroxy-3-oxobutyl phosphate + formate + H(+) [RHEA:18457]

Sub-pathway: 5-amino-6-(D-ribitylamino)uracil from GTP
Step 1 of 4: GTP cyclohydrolase II (EC 3.5.4.25). Genes: ribA (SAMN05192543_10117, A0A1I3CYQ9)
  GTP + 4 H2O = 2,5-diamino-6-hydroxy-4-(5-phosphoribosylamino)-pyrimidine + formate + 2 phosphate + 3 H(+) [RHEA:23704]
Step 2 of 4: diaminohydroxyphosphoribosylaminopyrimidine deaminase (EC 3.5.4.26); 5-amino-6-(5-phosphoribosylamino)uracil reductase (EC 1.1.1.193). Genes: SAMN05192543_103459 (A0A1I3IXA6)
  2,5-diamino-6-hydroxy-4-(5-phosphoribosylamino)-pyrimidine + H2O + H(+) = 5-amino-6-(5-phospho-D-ribosylamino)uracil + NH4(+) [RHEA:21868]
  5-amino-6-(5-phospho-D-ribitylamino)uracil + NADP(+) = 5-amino-6-(5-phospho-D-ribosylamino)uracil + NADPH + H(+) [RHEA:17845]

Sub-pathway: riboflavin from 2-hydroxy-3-oxobutyl phosphate and 5-amino-6-(D-ribitylamino)uracil
Step 1 of 2: 6,7-dimethyl-8-ribityllumazine synthase (EC 2.5.1.78). Genes: ribH (SAMN05192543_103452, A0A1I3IWL5)
  (2S)-2-hydroxy-3-oxobutyl phosphate + 5-amino-6-(D-ribitylamino)uracil = 6,7-dimethyl-8-(1-D-ribityl)lumazine + phosphate + 2 H2O + H(+) [RHEA:26152]

Pathway: riboflavin biosynthesis (cofactor biosynthesis) in Paraburkholderia megapolitana.
